Organism: Quercus lobata
Source: MapMan bin assignment (PLAZA 5.0)

Genes assigned to this bin (2):
- CARA (carbamoyl phosphate synthetase A)
- QL10p011683

MapMan bin: Amino acid metabolism > biosynthesis > glutamate family > glutamate-derived amino acids > arginine > carbamoyl phosphate synthetase heterodimer > small subunit
Identifier: 4.1.1.1.2.1.2
Parent bin: Amino acid metabolism > biosynthesis > glutamate family > glutamate-derived amino acids > arginine > carbamoyl phosphate synthetase heterodimer
